SPATA45
Organism: Homo sapiens
Evidence: text mining, prediction, high-throughput screens or automatic expansion of pathway diagrams; not curated as such by hand
Identifier: Q537H7
Protein name: Spermatogenesis-associated protein 45

Text-mined or predicted regulation:
1. Transcription factors without a cited paper, each regulates transcription of SPATA45: CEBPA, GATA3, HNF4A [PAZAR, DoRothEA confidence D]